Pyridoxal 5'-phosphate biosynthesis in Alkalihalophilus pseudofirmus OF4

Class: Cofactor biosynthesis. Proteins placed by automatic annotation (unreviewed entries).

Member: pyridoxal 5'-phosphate synthase (glutamine hydrolyzing) (EC 4.3.3.6). Genes: pdxS (BpOF4_08010, D3FQI8)
  aldehydo-D-ribose 5-phosphate + D-glyceraldehyde 3-phosphate + L-glutamine = pyridoxal 5'-phosphate + L-glutamate + phosphate + 3 H2O + H(+) [RHEA:31507]
Member: pyridoxal 5'-phosphate synthase (glutamine hydrolyzing) (EC 4.3.3.6); glutaminase (EC 3.5.1.2). Genes: pdxT (BpOF4_08015, D3FQI9)
  aldehydo-D-ribose 5-phosphate + D-glyceraldehyde 3-phosphate + L-glutamine = pyridoxal 5'-phosphate + L-glutamate + phosphate + 3 H2O + H(+) [RHEA:31507]
  L-glutamine + H2O = L-glutamate + NH4(+) [RHEA:15889]
